DTDP-L-rhamnose biosynthesis in Trichlorobacter lovleyi SZ

Class: Carbohydrate biosynthesis. Proteins placed by automatic annotation (unreviewed entries).

Member: dTDP-4-dehydrorhamnose 3,5-epimerase (EC 5.1.3.13). Genes: Glov_1838 (B3EBG0)
  dTDP-4-dehydro-6-deoxy-alpha-D-glucose = dTDP-4-dehydro-beta-L-rhamnose [RHEA:16969]
Member: dTDP-4-dehydrorhamnose reductase (EC 1.1.1.133). Genes: Glov_1659 (B3EAD7)
  dTDP-beta-L-rhamnose + NADP(+) = dTDP-4-dehydro-beta-L-rhamnose + NADPH + H(+) [RHEA:21796]
